Phosphatidylethanolamine biosynthesis in Sphingobacterium yanglingense

Class: Phospholipid metabolism. Proteins placed by automatic annotation (unreviewed entries).

Sub-pathway: phosphatidylethanolamine from CDP-diacylglycerol
Step 2 of 2: phosphatidylserine decarboxylase (EC 4.1.1.65). Genes: psd (CLV99_4389, A0A4R6W438)
  a 1,2-diacyl-sn-glycero-3-phospho-L-serine + H(+) = a 1,2-diacyl-sn-glycero-3-phosphoethanolamine + CO2 [RHEA:20828]
